Janthinobacterium sp. Marseille
===============================

Carbohydrate-active enzymes of this genome, by CAZy family (locus or protein name [GenBank protein]).
Taxonomy ID: 375286
Lineage: cellular organisms; Bacteria; Pseudomonadati; Pseudomonadota; Betaproteobacteria; Burkholderiales; Oxalobacteraceae; Janthinobacterium; unclassified Janthinobacterium
Glycoside Hydrolases (GH) in 18 proteins; GlycosylTransferases (GT) in 32 proteins; Polysaccharide Lyases (PL) in 1 proteins; Carbohydrate Esterases (CE) in 3 proteins; Carbohydrate-Binding Modules (CBM) in 3 proteins

GH3
  mma_1375 [ABR88316.1]
GH23
  mma_3193 [ABR89018.1]
  mma_2987 [ABR90476.1]
  mma_2336 [ABR90862.1]
GH23+CBM50
  mma_1208 [ABR88365.1]
GH24
  mma_2788 [ABR91368.1]
  mma_2188 [ABR91597.1]
  mma_2728 [ABR91604.1]
GH73
  mma_1426 [ABR88629.1]
GH102
  mma_0239 [ABR88282.1]
GH103
  mma_2659 [ABR88258.1]
GH186
  mma_1831 (MdoD) [ABR88280.1]
  mma_3514 (MdoG) [ABR89452.1]
GHnc
  mma_1987 [ABR89583.1]
  mma_0201 (RlpA) [ABR88992.1]
GT2
  mma_2356 [ABR89311.1]
  mma_3513 [ABR89677.1]
  mma_2647 [ABR89854.1]
  mma_2834 [ABR90342.1]
  mma_0636 [ABR90730.1]
  mma_0180 [ABR90799.1]
  mma_0642 [ABR90824.1]
  mma_0598 [ABR90940.1]
  mma_1728 [ABR91577.1]
  mma_1765 [ABR91589.1]
GT4
  mma_2261 [ABR89119.1]
  mma_2260 [ABR89227.1]
  mma_2297 [ABR89334.1]
  mma_0641 [ABR90159.1]
  mma_0178 [ABR90839.1]
  mma_2268 [ABR91664.1]
GT19
  mma_2045 [ABR89140.1]
GT26
  mma_0643 [ABR90016.1]
GT28
  mma_3015 [ABR88988.1]
GT30
  mma_2942 [ABR88762.1]
GT51
  mma_3369 [ABR89529.1]
  mma_1664 [ABR89653.1]
  mma_2961 [ABR90642.1]
GT84+GH189+GH94
  mma_1954 [ABR89681.1]
GT104
  mma_1125 [ABR89496.1]
GT119
  mma_0200 (RodA) [ABR89723.1]
  mma_3016 (FtsW) [ABR89097.1]
GT121
  mma_0179 [ABR90716.1]
  mma_0637 [ABR91275.1]
GTnc
  mma_2835 [ABR91058.1]
  mma_2785 [ABR91102.1]
  mma_2263 [ABR91659.1]
PLnc
  mma_2266 [ABR91662.1]
CE4
  mma_0517 [ABR90214.1]
CE4+GH153
  mma_2648 (HmsF) [ABR90452.1]
CE11
  mma_3008 [ABR88423.1]
CBM50
  mma_2135 (NlpD) [ABR89363.1]
  mma_0142 [ABR90554.1]